Organism: Homo sapiens
Evidence: text mining, prediction, high-throughput screens or automatic expansion of pathway diagrams; not curated as such by hand

Text-mined or predicted regulation:
Transcription factors without a cited paper, each regulates transcription of [this gene product]: ATF3, USF1, USF2 [ENCODE-proximal]; CEBPA, CTCF, E2F1, E2F4, EGR1, ESR1, ETS1, FOS, FOXA1, GATA2, GATA3, HNF4A, MITF, STAT1, TFAP2C [PAZAR, DoRothEA confidence D]; EP300 [ENCODE-distal]; KMT2A, ZNF740 [ReMap, DoRothEA confidence D]; ZBTB33 [ARACNe-GTEx, ReMap, DoRothEA confidence C]

Target: AFF4
Identifier: Q9UHB7
Protein name: AF4/FMR2 family member 4